Organism: Nitrosomonas aestuarii. Proteins placed by automatic annotation (unreviewed entries).

Other members. Genes: acpP (SAMN05216302_10439, A0A1I4FUL1)

Pathway: KDO(2)-lipid A biosynthesis (glycolipid biosynthesis) in Nitrosomonas aestuarii.
